# Lipid metabolism > fatty acid biosynthesis > endoplasmic reticulum-localized fatty acid elongase (FAE) system

Organism: Eucalyptus grandis
Source: MapMan bin assignment (PLAZA 5.0)

Lipid metabolism > fatty acid biosynthesis > endoplasmic reticulum-localized fatty acid elongase (FAE) system > fatty acid elongation complex (39):
Eucgr.D00054, Eucgr.H00229, Eucgr.H04705, Eucgr.H04707, Eucgr.H04715, LOC104414601, LOC104415625, LOC104415732, LOC104415734, LOC104415737, LOC104416122, LOC104416123, LOC104417518, LOC104417766, LOC104417769, LOC104417770, LOC104418843, LOC104419955, LOC104420863, LOC104421845, LOC104422531, LOC104426317, LOC104427359, LOC104432778, LOC104433462,
LOC104437072, LOC104437944, LOC104438492, LOC104440638, LOC104442398, LOC104451958, LOC104453799, LOC104454293, LOC104454464, LOC104456147, LOC104456148, LOC104456149, LOC104456150, LOC104457215

Lipid metabolism > fatty acid biosynthesis > endoplasmic reticulum-localized fatty acid elongase (FAE) system > very long chain fatty acid elongation (3):
LOC104414287, LOC104448028, LOC104448030

Identifier: 5.1.6
Parent bin: Lipid metabolism > fatty acid biosynthesis
Child terms with annotated genes: Lipid metabolism > fatty acid biosynthesis > endoplasmic reticulum-localized fatty acid elongase (FAE) system > fatty acid elongation complex (39); Lipid metabolism > fatty acid biosynthesis > endoplasmic reticulum-localized fatty acid elongase (FAE) system > very long chain fatty acid elongation (3)
